Organism: Massilia psychrophila. Proteins placed by automatic annotation (unreviewed entries).

Sub-pathway: cob(II)yrinate a,c-diamide from precorrin-2 (aerobic route)
Step 1 of 10: precorrin-2 C(20)-methyltransferase (EC 2.1.1.130). Genes: cobI (CR103_02335, A0A2G8T5M5)
  precorrin-2 + S-adenosyl-L-methionine = precorrin-3A + S-adenosyl-L-homocysteine + H(+) [RHEA:16841]

Sub-pathway: cob(II)yrinate a,c-diamide from sirohydrochlorin (anaerobic route)
Step 6 of 10: cobalt-precorrin-5B (C(1))-methyltransferase (EC 2.1.1.195). Genes: cbiD (CR103_02330, A0A2G8T5R9)
  Co-precorrin-5B + S-adenosyl-L-methionine = Co-precorrin-6A + S-adenosyl-L-homocysteine [RHEA:26285]

Sub-pathway: adenosylcobalamin from cob(II)yrinate a,c-diamide
Step 2 of 7: corrinoid adenosyltransferase (EC 2.5.1.17). Genes: cobO (CR103_02295, A0A2G8T5M9)
  2 cob(II)alamin + reduced [electron-transfer flavoprotein] + 2 ATP = 2 adenosylcob(III)alamin + 2 triphosphate + oxidized [electron-transfer flavoprotein] + 3 H(+) [RHEA:28671]
  2 cob(II)yrinate a,c diamide + reduced [electron-transfer flavoprotein] + 2 ATP = 2 adenosylcob(III)yrinate a,c-diamide + 2 triphosphate + oxidized [electron-transfer flavoprotein] + 3 H(+) [RHEA:11528]
Step 5 of 7: adenosylcobinamide-phosphate guanylyltransferase (EC 2.7.7.62); adenosylcobinamide kinase (EC 2.7.1.156). Genes: CR103_02290 (A0A2G8T5N7)
  adenosylcob(III)inamide phosphate + GTP + H(+) = adenosylcob(III)inamide-GDP + diphosphate [RHEA:22712]
  adenosylcob(III)inamide + GTP = adenosylcob(III)inamide phosphate + GDP + H(+) [RHEA:15765]
  adenosylcob(III)inamide + ATP = adenosylcob(III)inamide phosphate + ADP + H(+) [RHEA:15769]
Step 7 of 7: adenosylcobinamide-GDP ribazoletransferase (EC 2.7.8.26). Genes: cobS (CR103_19225, A0A2G8SWZ6)
  alpha-ribazole + adenosylcob(III)inamide-GDP = adenosylcob(III)alamin + GMP + H(+) [RHEA:16049]
  alpha-ribazole 5'-phosphate + adenosylcob(III)inamide-GDP = adenosylcob(III)alamin 5'-phosphate + GMP + H(+) [RHEA:23560]

Not placed at a step:
Member: threonine-phosphate decarboxylase (EC 4.1.1.81). Genes: CR103_02280 (A0A2G8T5Q9)
  O-phospho-L-threonine + H(+) = (R)-1-aminopropan-2-yl phosphate + CO2 [RHEA:11492]
Other members. Genes: cobD (CR103_03015, A0A2G8T500), cobD (CR103_02285, A0A2G8T5L6), cobM (CR103_02340, A0A2G8T5P7), cobQ (CR103_02270, A0A2G8T5R2), CR103_02320 (A0A2G8T5S0), CR103_02325 (A0A2G8T5X5), CR103_02350 (A0A2G8T6Q4)

Pathway: adenosylcobalamin biosynthesis (cofactor biosynthesis) in Massilia psychrophila.
